# Nutrient uptake > iron uptake > iron storage > non-haem ferritin

Organism: Chondrus crispus
Source: MapMan bin assignment (Mercator4 X4, Ensembl Plants 39)

Genes assigned to this bin (1):
- CHC_T00008639001 (ferritin, chloroplast precursor)

Identifier: 25.4.5.1
Parent bin: Nutrient uptake > iron uptake > iron storage
